Organism: Neodrepanis coruscans. Proteins placed by automatic annotation (unreviewed entries).

Sub-pathway: (R)-lactate from methylglyoxal
Step 1 of 2: lactoylglutathione lyase (EC 4.4.1.5). Genes: Glo1 (NEOCOR_R06499, A0A7L2RNH2)
  (R)-S-lactoylglutathione = methylglyoxal + glutathione [RHEA:19069]

Pathway: methylglyoxal degradation (secondary metabolite metabolism) in Neodrepanis coruscans.
